Protein translocation > nucleus > nucleocytoplasmic transport > nuclear pore complex (NPC) > inner ring > scaffold nucleoporin (CPR5)
Lupinus albus, MapMan bin assignment (PLAZA 5.0)

Identifier: 23.5.1.1.2.4
Parent bin: Protein translocation > nucleus > nucleocytoplasmic transport > nuclear pore complex (NPC) > inner ring

Genes assigned to this bin (1):
- Lalb_Chr11g0068011
